Succinyl-CoA degradation in Ophiobolus disseminans

Class: Ketone metabolism. Proteins placed by automatic annotation (unreviewed entries).

Sub-pathway: acetoacetyl-CoA from succinyl-CoA
Step 1 of 1: 3-oxoacid CoA-transferase (EC 2.8.3.5). Genes: CC86DRAFT_356416 (A0A6A6ZPK6), CC86DRAFT_348070 (A0A6A7A471)
  a 3-oxo acid + succinyl-CoA = a 3-oxoacyl-CoA + succinate [RHEA:24564]
